Organism: Geotalea daltonii FRC-32. Proteins placed by automatic annotation (unreviewed entries).

Other members. Genes: Geob_2316 (B9LZB7)

Pathway: ubiquinone biosynthesis (cofactor biosynthesis) in Geotalea daltonii FRC-32.
